Vesicle trafficking > endocytic trafficking > ubiquitylated cargo adaptation > ubiquitin adaptor protein (TOL)
Arabidopsis thaliana, MapMan bin assignment (MapMan store resource 532)

Identifier: 22.3.2.1
Parent bin: Vesicle trafficking > endocytic trafficking > ubiquitylated cargo adaptation

Genes assigned to this bin (9):
AT5G63640, AT1G21380, AT3G08790, AT1G06210, AT4G32760, AT5G16880, AT5G01760, AT1G76970, AT2G38410
